Organism: Mycetocola manganoxydans. Proteins placed by automatic annotation (unreviewed entries).

Member: glucose-1-phosphate adenylyltransferase (EC 2.7.7.27). Genes: glgC (D9V29_04755, A0A3L6ZXF3)
  alpha-D-glucose 1-phosphate + ATP + H(+) = ADP-alpha-D-glucose + diphosphate [RHEA:12120]
Member: maltokinase (EC 2.7.1.175). Genes: D9V29_04200 (A0A3L6ZYX5)
  D-maltose + ATP = alpha-maltose 1-phosphate + ADP + H(+) [RHEA:31915]
Other members. Genes: glgB (D9V29_07125, A0A3L6ZWW9)

Pathway: glycogen biosynthesis (glycan biosynthesis) in Mycetocola manganoxydans.
